Organism: Sphingobium terrigena. Proteins placed by automatic annotation (unreviewed entries).

Member: anhydro-N-acetylmuramic acid kinase (EC 2.7.1.170). Genes: anmK (D0Z70_14385, A0A418YR03)
  1,6-anhydro-N-acetyl-beta-muramate + ATP + H2O = N-acetyl-D-muramate 6-phosphate + ADP + H(+) [RHEA:24952]

Pathway: 1,6-anhydro-N-acetylmuramate degradation (amino-sugar metabolism) in Sphingobium terrigena.
